# Bostr.25219s0341 targets

Organism: Boechera stricta
Source: PlantRegMap
Method: promoter scan with the factor's binding motif, no further support

Genes with the motif in their promoter (678):
Bostr.0124s0022, Bostr.0124s0037, Bostr.0124s0055, Bostr.0124s0056, Bostr.0142s0003, Bostr.0556s0019, Bostr.0556s0020, Bostr.0556s0104, Bostr.0556s0148, Bostr.0556s0150, Bostr.0556s0151, Bostr.0556s0154, Bostr.0556s0176, Bostr.0556s0206, Bostr.0556s0207, Bostr.0556s0253, Bostr.0556s0283, Bostr.0556s0284, Bostr.0556s0317, Bostr.0556s0368, Bostr.0556s0422, Bostr.0556s0486, Bostr.0556s0487, Bostr.0556s0596, Bostr.0556s0601,
Bostr.0556s0610, Bostr.0556s0641, Bostr.0556s0774, Bostr.0556s0791, Bostr.0556s0792, Bostr.0568s0001, Bostr.0568s0023, Bostr.0568s0073, Bostr.0568s0137, Bostr.0568s0166, Bostr.0568s0196, Bostr.0568s0250, Bostr.0568s0294, Bostr.0568s0336, Bostr.0568s0359, Bostr.0568s0453, Bostr.0568s0467, Bostr.0568s0472, Bostr.0568s0518, Bostr.0597s0087, Bostr.0597s0100, Bostr.0597s0115, Bostr.0597s0167, Bostr.0597s0207, Bostr.0597s0209,
Bostr.0597s0210, Bostr.0697s0049, Bostr.0697s0074, Bostr.10040s0098, Bostr.10040s0122, Bostr.10040s0130, Bostr.10040s0193, Bostr.10040s0212, Bostr.10040s0232, Bostr.10040s0233, Bostr.10040s0284, Bostr.10040s0299, Bostr.10058s0040, Bostr.10064s0004, Bostr.10064s0020, Bostr.10064s0021, Bostr.10064s0073, Bostr.10199s0014, Bostr.10199s0054, Bostr.10199s0103, Bostr.10199s0125, Bostr.10199s0145, Bostr.10199s0159, Bostr.10273s0057, Bostr.10273s0103,
Bostr.10273s0109, Bostr.10273s0152, Bostr.10273s0263, Bostr.10273s0363, Bostr.10273s0373, Bostr.10273s0467, Bostr.10689s0027, Bostr.10689s0092, Bostr.10689s0093, Bostr.10689s0120, Bostr.10689s0134, Bostr.11352s0002, Bostr.11568s0009, Bostr.11774s0005, Bostr.11793s0103, Bostr.12302s0015, Bostr.12302s0042, Bostr.12302s0053, Bostr.12302s0058, Bostr.12302s0102, Bostr.12302s0111, Bostr.12302s0126, Bostr.12302s0139, Bostr.12302s0149, Bostr.12302s0152,
Bostr.12302s0154, Bostr.12302s0165, Bostr.12481s0001, Bostr.12645s0022, Bostr.12659s0043, Bostr.12659s0073, Bostr.12659s0093, Bostr.12659s0148, Bostr.12659s0189, Bostr.12659s0222, Bostr.12659s0252, Bostr.12659s0257, Bostr.12659s0273, Bostr.12659s0374, Bostr.13083s0016, Bostr.13083s0056, Bostr.13083s0068, Bostr.13129s0040, Bostr.13129s0042, Bostr.13129s0139, Bostr.13129s0143, Bostr.13129s0157, Bostr.13129s0258, Bostr.13129s0372, Bostr.13129s0476,
Bostr.13129s0505, Bostr.13129s0507, Bostr.13158s0004, Bostr.13158s0016, Bostr.13158s0018, Bostr.13158s0051, Bostr.13158s0065, Bostr.13158s0077, Bostr.13158s0125, Bostr.13158s0157, Bostr.13158s0163, Bostr.13158s0224, Bostr.13158s0335, Bostr.13158s0341, Bostr.13158s0342, Bostr.13158s0343, Bostr.13158s0346, Bostr.13158s0361, Bostr.13175s0032, Bostr.13208s0001, Bostr.13208s0002, Bostr.13208s0015, Bostr.13208s0016, Bostr.13671s0074, Bostr.13671s0158,
Bostr.13671s0175, Bostr.13671s0176, Bostr.13671s0244, Bostr.13671s0246, Bostr.13671s0265, Bostr.13671s0295, Bostr.13671s0303, Bostr.13671s0304, Bostr.13671s0346, Bostr.13671s0368, Bostr.13671s0390, Bostr.14216s0002, Bostr.14477s0001, Bostr.14547s0016, Bostr.1460s0060, Bostr.1460s0104, Bostr.1460s0171, Bostr.1460s0173, Bostr.1460s0174, Bostr.1460s0196, Bostr.1460s0197, Bostr.14612s0001, Bostr.15374s0005, Bostr.15654s0006, Bostr.15654s0016,
Bostr.15654s0031, Bostr.15654s0062, Bostr.15654s0078, Bostr.15654s0096, Bostr.15697s0018, Bostr.15697s0070, Bostr.15697s0136, Bostr.15697s0179, Bostr.15697s0218, Bostr.15697s0222, Bostr.15697s0260, Bostr.15697s0270, Bostr.15697s0345, Bostr.15697s0346, Bostr.15774s0126, Bostr.15774s0181, Bostr.15774s0198, Bostr.16335s0052, Bostr.16335s0072, Bostr.17016s0003, Bostr.17053s0001, Bostr.17056s0001, Bostr.1774s0017, Bostr.17775s0027, Bostr.17775s0032,
Bostr.18308s0001, Bostr.18351s0017, Bostr.18351s0083, Bostr.18351s0184, Bostr.18351s0379, Bostr.18351s0386, Bostr.18351s0387, Bostr.18351s0437, Bostr.18473s0030, Bostr.18473s0071, Bostr.18473s0192, Bostr.18473s0206, Bostr.18473s0217, Bostr.18473s0269, Bostr.18473s0355, Bostr.18975s0001, Bostr.19046s0003, Bostr.19236s0001, Bostr.19424s0014, Bostr.19424s0042, Bostr.19424s0043, Bostr.19424s0109, Bostr.19424s0154, Bostr.19424s0180, Bostr.19424s0197,
Bostr.19424s0311, Bostr.19424s0376, Bostr.19424s0433, Bostr.19424s0462, Bostr.19424s0471, Bostr.19424s0494, Bostr.19424s0525, Bostr.19424s0542, Bostr.19424s0544, Bostr.19424s0545, Bostr.19424s0563, Bostr.19424s0573, Bostr.19424s0574, Bostr.19424s0645, Bostr.19424s0697, Bostr.19424s0776, Bostr.19424s0845, Bostr.19424s0853, Bostr.19424s0858, Bostr.19424s0898, Bostr.19424s0932, Bostr.19424s0968, Bostr.19424s1035, Bostr.19424s1158, Bostr.19427s0002,
Bostr.19961s0001, Bostr.20055s0038, Bostr.20055s0046, Bostr.20055s0058, Bostr.20129s0004, Bostr.20129s0016, Bostr.20129s0169, Bostr.20129s0182, Bostr.20129s0202, Bostr.20129s0275, Bostr.20129s0299, Bostr.20129s0464, Bostr.2021s0014, Bostr.2021s0046, Bostr.2021s0061, Bostr.20505s0052, Bostr.20505s0088, Bostr.20505s0118, Bostr.20505s0179, Bostr.20821s0001, Bostr.20903s0059, Bostr.20903s0074, Bostr.20903s0113, Bostr.20903s0114, Bostr.20903s0183,
Bostr.2128s0023, Bostr.2128s0081, Bostr.21554s0009, Bostr.21554s0013, Bostr.21554s0018, Bostr.2199s0021, Bostr.22157s0005, Bostr.22157s0027, Bostr.22157s0053, Bostr.22157s0062, Bostr.22157s0063, Bostr.22252s0002, Bostr.22252s0007, Bostr.22252s0075, Bostr.22252s0305, Bostr.22252s0325, Bostr.22252s0342, Bostr.22252s0379, Bostr.22495s0006, Bostr.22598s0003, Bostr.22929s0001, Bostr.23794s0062, Bostr.23794s0078, Bostr.23794s0127, Bostr.23794s0243,
Bostr.23794s0277, Bostr.23794s0335, Bostr.23794s0499, Bostr.23794s0545, Bostr.23794s0555, Bostr.23794s0657, Bostr.23794s0710, Bostr.23794s0711, Bostr.23794s0760, Bostr.23794s0779, Bostr.23798s0001, Bostr.2392s0055, Bostr.2392s0057, Bostr.2392s0058, Bostr.24399s0034, Bostr.24399s0038, Bostr.24399s0061, Bostr.24513s0028, Bostr.24513s0031, Bostr.24513s0033, Bostr.24513s0133, Bostr.24513s0148, Bostr.24513s0185, Bostr.25219s0008, Bostr.25219s0056,
Bostr.25219s0069, Bostr.25219s0095, Bostr.25219s0156, Bostr.25219s0168, Bostr.25219s0265, Bostr.25219s0408, Bostr.25219s0417, Bostr.25219s0460, Bostr.25219s0475, Bostr.25219s0476, Bostr.25281s0001, Bostr.25463s0074, Bostr.25463s0146, Bostr.25463s0185, Bostr.25463s0332, Bostr.25463s0375, Bostr.25463s0387, Bostr.25494s0031, Bostr.25542s0009, Bostr.25542s0028, Bostr.25542s0111, Bostr.25542s0112, Bostr.25542s0113, Bostr.25542s0145, Bostr.25542s0169,
Bostr.25542s0210, Bostr.25570s0005, Bostr.25570s0006, Bostr.25570s0020, Bostr.2570s0066, Bostr.2570s0075, Bostr.2570s0098, Bostr.2570s0206, Bostr.2570s0207, Bostr.2570s0219, Bostr.2570s0228, Bostr.2570s0265, Bostr.25849s0009, Bostr.25993s0003, Bostr.25993s0020, Bostr.25993s0076, Bostr.25993s0228, Bostr.25993s0246, Bostr.25993s0277, Bostr.25993s0295, Bostr.25993s0302, Bostr.25993s0352, Bostr.25993s0422, Bostr.25993s0432, Bostr.25993s0440,
Bostr.25993s0560, Bostr.25993s0561, Bostr.25993s0565, Bostr.25993s0566, Bostr.2618s0043, Bostr.2618s0044, Bostr.26326s0010, Bostr.26326s0051, Bostr.26326s0093, Bostr.26326s0123, Bostr.26326s0126, Bostr.26326s0143, Bostr.26326s0156, Bostr.26326s0175, Bostr.26527s0074, Bostr.26527s0095, Bostr.26527s0115, Bostr.26527s0236, Bostr.26527s0260, Bostr.26527s0263, Bostr.26527s0296, Bostr.26527s0441, Bostr.26527s0442, Bostr.26675s0042, Bostr.26675s0069,
Bostr.26675s0070, Bostr.26675s0249, Bostr.26675s0294, Bostr.26675s0345, Bostr.26675s0372, Bostr.26675s0382, Bostr.26675s0387, Bostr.26675s0388, Bostr.26675s0396, Bostr.26675s0400, Bostr.26675s0440, Bostr.26833s0015, Bostr.26833s0172, Bostr.26833s0197, Bostr.26833s0284, Bostr.26833s0285, Bostr.26833s0316, Bostr.26833s0318, Bostr.26833s0324, Bostr.26833s0472, Bostr.26833s0501, Bostr.26833s0570, Bostr.26833s0714, Bostr.26833s0763, Bostr.26833s0817,
Bostr.26833s0823, Bostr.26833s0947, Bostr.26833s0950, Bostr.26833s0951, Bostr.26959s0014, Bostr.26959s0018, Bostr.26959s0158, Bostr.26959s0192, Bostr.26959s0208, Bostr.26959s0224, Bostr.26959s0238, Bostr.26959s0260, Bostr.26959s0283, Bostr.26959s0320, Bostr.26959s0370, Bostr.27299s0001, Bostr.27895s0035, Bostr.27895s0047, Bostr.27895s0056, Bostr.27895s0059, Bostr.27895s0109, Bostr.27895s0147, Bostr.27895s0152, Bostr.27895s0172, Bostr.27991s0018,
Bostr.27991s0035, Bostr.27991s0039, Bostr.27991s0074, Bostr.27991s0111, Bostr.27991s0159, Bostr.27991s0161, Bostr.27991s0196, Bostr.27991s0211, Bostr.27991s0222, Bostr.28243s0014, Bostr.28243s0034, Bostr.28243s0072, Bostr.28354s0001, Bostr.28508s0001, Bostr.28508s0002, Bostr.28625s0197, Bostr.28625s0198, Bostr.28625s0233, Bostr.28830s0001, Bostr.28830s0002, Bostr.28883s0001, Bostr.2902s0058, Bostr.2902s0140, Bostr.2902s0188, Bostr.2902s0233,
Bostr.2902s0296, Bostr.2902s0349, Bostr.29223s0031, Bostr.29223s0056, Bostr.29223s0131, Bostr.29223s0169, Bostr.29223s0175, Bostr.29223s0177, Bostr.29246s0039, Bostr.29257s0001, Bostr.29514s0004, Bostr.29514s0024, Bostr.29514s0049, Bostr.29827s0053, Bostr.29827s0094, Bostr.29827s0127, Bostr.29827s0166, Bostr.29827s0207, Bostr.29827s0216, Bostr.29827s0239, Bostr.29827s0244, Bostr.29827s0245, Bostr.29827s0253, Bostr.29827s0287, Bostr.29827s0295,
Bostr.2983s0017, Bostr.2983s0018, Bostr.2983s0024, Bostr.2983s0125, Bostr.2983s0177, Bostr.2983s0184, Bostr.2983s0218, Bostr.2983s0223, Bostr.29863s0003, Bostr.29981s0002, Bostr.30057s0045, Bostr.30057s0055, Bostr.30057s0082, Bostr.30057s0103, Bostr.30163s0001, Bostr.30222s0001, Bostr.30275s0009, Bostr.30275s0011, Bostr.30275s0021, Bostr.30275s0028, Bostr.30275s0030, Bostr.30275s0122, Bostr.30275s0196, Bostr.30275s0251, Bostr.30275s0287,
Bostr.30275s0301, Bostr.30275s0467, Bostr.30275s0469, Bostr.30275s0481, Bostr.3148s0017, Bostr.3148s0026, Bostr.3148s0044, Bostr.3148s0130, Bostr.3148s0132, Bostr.3148s0189, Bostr.3148s0216, Bostr.3148s0224, Bostr.3148s0229, Bostr.3148s0271, Bostr.3279s0009, Bostr.3288s0043, Bostr.3288s0123, Bostr.3288s0138, Bostr.3288s0159, Bostr.3359s0041, Bostr.3359s0044, Bostr.3359s0052, Bostr.3359s0078, Bostr.3359s0147, Bostr.3359s0180,
Bostr.4485s0011, Bostr.4825s0002, Bostr.5022s0076, Bostr.5022s0112, Bostr.5022s0151, Bostr.5224s0019, Bostr.5325s0019, Bostr.5325s0063, Bostr.5325s0113, Bostr.5325s0114, Bostr.5325s0130, Bostr.5325s0135, Bostr.5342s0008, Bostr.5342s0017, Bostr.5763s0013, Bostr.5763s0026, Bostr.5763s0053, Bostr.5763s0066, Bostr.6192s0002, Bostr.6251s0062, Bostr.6251s0073, Bostr.6251s0075, Bostr.6251s0162, Bostr.6251s0168, Bostr.6300s0001,
Bostr.6769s0003, Bostr.6864s0006, Bostr.6864s0018, Bostr.6864s0144, Bostr.6864s0215, Bostr.6864s0217, Bostr.6864s0220, Bostr.6864s0224, Bostr.6864s0228, Bostr.6864s0245, Bostr.6864s0289, Bostr.6864s0293, Bostr.6885s0001, Bostr.7128s0003, Bostr.7128s0019, Bostr.7128s0111, Bostr.7128s0113, Bostr.7128s0114, Bostr.7128s0127, Bostr.7128s0151, Bostr.7128s0157, Bostr.7128s0193, Bostr.7128s0231, Bostr.7128s0240, Bostr.7128s0264,
Bostr.7128s0265, Bostr.7128s0310, Bostr.7128s0338, Bostr.7128s0394, Bostr.7128s0395, Bostr.7128s0432, Bostr.7128s0551, Bostr.7128s0567, Bostr.7128s0638, Bostr.7128s0664, Bostr.7128s0701, Bostr.7200s0002, Bostr.7200s0045, Bostr.7200s0046, Bostr.7200s0062, Bostr.7200s0112, Bostr.7200s0143, Bostr.7200s0166, Bostr.7200s0185, Bostr.7305s0004, Bostr.7305s0005, Bostr.7305s0038, Bostr.7305s0080, Bostr.7305s0081, Bostr.7305s0085,
Bostr.7522s0001, Bostr.7867s0030, Bostr.7867s0037, Bostr.7867s0248, Bostr.7867s0289, Bostr.7867s0360, Bostr.7867s0363, Bostr.7867s0365, Bostr.7867s0366, Bostr.7867s0430, Bostr.7867s0516, Bostr.7867s0623, Bostr.7867s0786, Bostr.7867s0818, Bostr.7867s0891, Bostr.7867s0913, Bostr.7867s0914, Bostr.7867s0966, Bostr.7867s1008, Bostr.7867s1029, Bostr.7867s1082, Bostr.7867s1146, Bostr.7867s1150, Bostr.7867s1348, Bostr.7867s1349,
Bostr.7867s1415, Bostr.7867s1456, Bostr.7867s1465, Bostr.7867s1524, Bostr.7867s1528, Bostr.7867s1570, Bostr.7867s1581, Bostr.7867s1604, Bostr.7867s1633, Bostr.7903s0132, Bostr.7903s0167, Bostr.8169s0024, Bostr.8169s0052, Bostr.8819s0001, Bostr.8819s0028, Bostr.8819s0034, Bostr.8819s0035, Bostr.8819s0050, Bostr.9017s0002, Bostr.9345s0035, Bostr.9345s0038, Bostr.9600s0010, Bostr.9638s0002, Bostr.9638s0073, Bostr.9638s0081,
Bostr.9638s0089, Bostr.9638s0107, Bostr.9638s0121
